Toll and Imd signaling pathway - Phyllostomus discolor (pale spear-nosed bat)
KEGG pathway pdic04624
Organism: Phyllostomus discolor (pale spear-nosed bat) (Eukaryotes > Animals > Mammals > Chiroptera)
Derived from the reference map by orthology, which does not show that the pathway is active here.
Class: Organismal Systems > Immune system

[Interactions and regulation (reference wiring, genes placed by orthology)]
* IRAK4 binds MYD88 and IRAK1.
* IRAK1 phosphorylates NFKBIA.
* NFKBIA binds REL.
* BTRC/FBXW11 activates NFKBIA by ubiquitination.
* DUOX2/DUOX1 activates Hydrogen peroxide.
* MAP3K4 activates MAP2K3 by phosphorylation.
* MAP2K3 activates MAPK14 group (MAPK14, MAPK13, MAPK12, MAPK11) by phosphorylation.
* MAPK14 group activates ATF2 by phosphorylation.
* UBE2D4 group (UBE2D4, UBE2D3, UBE2D1, UBE2D2, 114504753 [UBE2D], 114504766 [UBE2D], 114504788 [UBE2D], 114505198 [UBE2D], 114505202 [UBE2D], 114505237 [UBE2D], 114505261 [UBE2D], 114505269 [UBE2D], 114505290 [UBE2D], 114505295 [UBE2D]) binds UBE2V1/UBE2V2 and BIRC2/BIRC3.
* UBE2V1/UBE2V2 binds UBE2N/114497384 [UBE2N]/114501925 [UBE2N].
* BIRC2/BIRC3 binds UBE2N/114497384 [UBE2N]/114501925 [UBE2N].
* BIRC2/BIRC3 binds CASP8 (ubiquitination).
* CASP8 binds FADD.
* MAP3K7 activates MAP2K7 by phosphorylation.
* MAP3K7 binds TAB2.
* MAP2K7 activates MAPK10/MAPK8/MAPK9 by phosphorylation.
* IKBKB activates NFKB1 by phosphorylation.
* 114496088 [FAF1] inhibits NFKB1.

[Genes]
* PGLYRP4 (114489040): peptidoglycan recognition protein [K01446]
* 114489123: peptidoglycan recognition protein [K01446]
* PGLYRP2 (114502745): peptidoglycan recognition protein [K01446]
* PGLYRP1 (114511341): peptidoglycan recognition protein [K01446]
* FADD (114489990): FAS-associated death domain protein [K02373]
* NFKB1 (114492465): nuclear factor NF-kappa-B p105 subunit isoform X3 [K02580]
* BTRC (114496409): F-box/WD repeat-containing protein 1A isoform X3 [K03362]
* FBXW11 (114509949): F-box/WD repeat-containing protein 11 isoform X1 [K03362]
* CASP8 (114494575): caspase-8 isoform X1 [K04398; EC 3.4.22.61]
* TAB2 (114495234): TGF-beta-activated kinase 1 and MAP3K7-binding protein 2 isoform X2 [K04404]
* MAP3K7 (114493958): mitogen-activated protein kinase kinase kinase 7 isoform X1 [K04427; EC 2.7.11.25]
* MAP3K4 (114490085): mitogen-activated protein kinase kinase kinase 4 isoform X1 [K04428; EC 2.7.11.25]
* MAP2K7 (114515070): dual specificity mitogen-activated protein kinase kinase 7 isoform X1 [K04431; EC 2.7.12.2]
* MAP2K3 (114515272): dual specificity mitogen-activated protein kinase kinase 3 [K04432; EC 2.7.12.2]
* MAPK10 (114492422): mitogen-activated protein kinase 10 isoform X1 [K04440; EC 2.7.11.24]
* MAPK8 (114496029): mitogen-activated protein kinase 8 [K04440; EC 2.7.11.24]
* MAPK9 (114509631): mitogen-activated protein kinase 9 isoform X2 [K04440; EC 2.7.11.24]
* MAPK14 (114493876): mitogen-activated protein kinase 14 isoform X1 [K04441; EC 2.7.11.24]
* MAPK13 (114493878): mitogen-activated protein kinase 13 isoform X2 [K04441; EC 2.7.11.24]
* MAPK12 (114513098): mitogen-activated protein kinase 12 [K04441; EC 2.7.11.24]
* MAPK11 (114513304): mitogen-activated protein kinase 11 isoform X2 [K04441; EC 2.7.11.24]
* JUN (114496428): transcription factor AP-1 [K04448]
* ATF2 (114495679): cyclic AMP-dependent transcription factor ATF-2 isoform X1 [K04450]
* MYD88 (114501591): myeloid differentiation primary response protein MyD88 isoform X1 [K04729]
* IRAK1 (114505021): interleukin-1 receptor-associated kinase 1 isoform X3 [K04730; EC 2.7.11.1]
* IRAK4 (114514079): interleukin-1 receptor-associated kinase 4 [K04733; EC 2.7.11.1]
* NFKBIA (114492937): NF-kappa-B inhibitor alpha [K04734]
* UBE2D4 (114490239): ubiquitin-conjugating enzyme E2 D4 isoform X3 [K06689; EC 2.3.2.23]
* UBE2D3 (114491755): LOW QUALITY PROTEIN: ubiquitin-conjugating enzyme E2 D3 [K06689; EC 2.3.2.23]
* UBE2D1 (114496516): ubiquitin-conjugating enzyme E2 D1 isoform X1 [K06689; EC 2.3.2.23]
* 114504753: ubiquitin-conjugating enzyme E2-17 kDa-like [K06689; EC 2.3.2.23]
* 114504766: ubiquitin-conjugating enzyme E2-17 kDa-like [K06689; EC 2.3.2.23]
* 114504788: ubiquitin-conjugating enzyme E2 D2-like [K06689; EC 2.3.2.23]
* 114505198: ubiquitin-conjugating enzyme E2 2-like [K06689; EC 2.3.2.23]
* 114505202: ubiquitin-conjugating enzyme E2 D3-like isoform X1 [K06689; EC 2.3.2.23]
* 114505237: ubiquitin-conjugating enzyme E2 D3-like isoform X1 [K06689; EC 2.3.2.23]
* 114505261: ubiquitin-conjugating enzyme E2 D3-like [K06689; EC 2.3.2.23]
* 114505269: ubiquitin-conjugating enzyme E2-17 kDa-like [K06689; EC 2.3.2.23]
* 114505290: ubiquitin-conjugating enzyme E2 2-like isoform X1 [K06689; EC 2.3.2.23]
* 114505295: ubiquitin-conjugating enzyme E2 D3-like [K06689; EC 2.3.2.23]
* UBE2D2 (114509111): ubiquitin-conjugating enzyme E2 D2 [K06689; EC 2.3.2.23]
* IKBKB (114508493): inhibitor of nuclear factor kappa-B kinase subunit beta isoform X1 [K07209; EC 2.7.11.10]
* REL (114500885): proto-oncogene c-Rel isoform X1 [K09254]
* ANK2 (114502293): ankyrin-2 [K09255]
* 114497384: ubiquitin-conjugating enzyme E2 N [K10580; EC 2.3.2.23]
* 114501925: ubiquitin-conjugating enzyme E2 N-like [K10580; EC 2.3.2.23]
* UBE2N (114512763): ubiquitin-conjugating enzyme E2 N [K10580; EC 2.3.2.23]
* UBE2V1 (114506317): ubiquitin-conjugating enzyme E2 variant [K10704]
* UBE2V2 (114514644): ubiquitin-conjugating enzyme E2 variant [K10704]
* DUOX2 (114493099): dual oxidase 2 [K13411; EC 1.6.3.1, 1.11.1.-]
* DUOX1 (114493372): dual oxidase 1 isoform X1 [K13411; EC 1.6.3.1, 1.11.1.-]
* BIRC2 (114498544): baculoviral IAP repeat-containing protein 2 [K16060]
* BIRC3 (114500581): baculoviral IAP repeat-containing protein 3 [K16060]
* 114496088: FAS-associated factor 1 [K20703]
